# Protein modification > acetylation > NatB-type N-terminal acetylase complex > NAA20 catalytic component

Organism: Galdieria sulphuraria
Source: MapMan bin assignment (Mercator4 X4, Ensembl Plants 39)

Genes assigned to this bin (1):
- Gasu_14430 (GCN5-related N-acetyltransferase (GNAT) family protein)

Identifier: 18.6.2.1
Parent bin: Protein modification > acetylation > NatB-type N-terminal acetylase complex
